Nephrin family interactions

Organism: Rattus norvegicus
Source: Reactome R-RNO-373753

Inferred computationally, by protein orthology, from the curated human pathway; names of forms and residue numbers follow that pathway's proteins.

Evidence (PubMed): 15994232, 17766183, 16571882, 19649571, 12832477, 10393930, 10541305, 15821412

Part of: Cell-Cell communication

Steps in order:

Step 1. Nephrin trans-homophilic interaction
Equation: 2 NPHS1 → NPHS1 dimer
Takes place in: plasma membrane
Where:
  NPHS1 dimer = complex of 2 NPHS1
Evidence (PubMed): 14633607, 15545998, 17893108, 12660326, 10393930, 10541305
Next: step 2, step 8

Step 2. Cis-Heterodimerization of nephrin and KIRREL
Equation: Kirrel1 + NPHS1 dimer → NPHS1 dimer:KIRREL
Takes place in: plasma membrane
Where:
  NPHS1 dimer:KIRREL = complex of Kirrel1, NPHS1 dimer
Evidence (PubMed): 17923684, 20233749, 12660326, 12865409
Next: step 3, step 7

Step 3. Nephrin dimer:KIRREL binds FYN
Equation: NPHS1 dimer:KIRREL [plasma membrane] + Fyn [cytosol] → NPHS1 dimer:KIRREL:FYN [plasma membrane]
Where:
  NPHS1 dimer:KIRREL:FYN = complex of NPHS1 dimer:KIRREL, Fyn
Evidence (PubMed): 12668668
Next: step 4

Step 4. Phosphorylation of nephrin by FYN
Equation: 4 ATP [cytosol] + NPHS1 dimer:KIRREL:FYN [plasma membrane] → p-Y1158,Y1176,Y1193,Y1217-NPHS1:KIRREL:FYN [plasma membrane] + 4 ADP [cytosol]
Enzyme or catalyst: NPHS1 dimer:KIRREL:FYN [plasma membrane], protein tyrosine kinase activity (EC 2.7.10.2)
Where:
  p-Y1158,Y1176,Y1193,Y1217-NPHS1:KIRREL:FYN = complex of Fyn, p-Y1158,Y1176,Y1193,Y1217-NPHS1:KIRREL
  p-Y1158,Y1176,Y1193,Y1217-NPHS1:KIRREL = complex of p-Y1158,Y1176,Y1193,Y1217-NPHS1:NPHS1, Kirrel1
  p-Y1158,Y1176,Y1193,Y1217-NPHS1:NPHS1 = complex of phospho-Nphs1, NPHS1
  phospho-Nphs1: with O4'-phospho-L-tyrosine at 1176, O4'-phospho-L-tyrosine at 1193, O4'-phospho-L-tyrosine at 1217, O4'-phospho-L-tyrosine at 1158
Evidence (PubMed): 16543952, 18033240, 12846735, 12668668, 15579503
Next: step 5, step 6

Step 5. Nephrin interacts with Podocin
Equation: Podocin oligomer + p-Y1158,Y1176,Y1193,Y1217-NPHS1:KIRREL:FYN → Podocin:p-Nephrin:Fyn:NEPH1
Takes place in: plasma membrane
Where:
  Podocin:p-Nephrin:Fyn:NEPH1 = complex of Podocin oligomer, p-Y1158,Y1176,Y1193,Y1217-NPHS1:KIRREL:FYN
Evidence (PubMed): 14570703, 11562357, 11733557

Step 6. Nephrin binds NCK
Equation: NCK1,NCK2 [cytosol] + p-Y1158,Y1176,Y1193,Y1217-NPHS1:KIRREL:FYN [plasma membrane] → NEPH1:p-Nephrin:Fyn:NCK [plasma membrane]
Where:
  NCK1,NCK2 = any of NCK1, NCK2
  NEPH1:p-Nephrin:Fyn:NCK = complex of NCK1,NCK2, p-Y1158,Y1176,Y1193,Y1217-NPHS1:KIRREL:FYN
Evidence (PubMed): 16525419, 16630808, 19443634

Step 7. Interaction of IQGAP1 with nephrin
Equation: NPHS1 dimer:KIRREL + G3V7Q7 → Nephrin dimer:IQGAP1
Takes place in: plasma membrane
Where:
  Nephrin dimer:IQGAP1 = complex of NPHS1 dimer:KIRREL, G3V7Q7
Evidence (PubMed): 15634346, 15994232, 15331416, 10611248

Step 8. Heterodimerization of nephrin and KIRREL2, KIRREL3
Equation: NEPH2, NEPH3 + NPHS1 dimer → NPHS1 dimer:KIRREL2,KIRREL3
Takes place in: plasma membrane
Where:
  NEPH2, NEPH3 = any of KIRREL3, Kirrel2
  NPHS1 dimer:KIRREL2,KIRREL3 = complex of NEPH2, NEPH3, NPHS1 dimer
Evidence (PubMed): 20233749, 15843475

Genes (8): Fyn, G3V7Q7, Kirrel1, Kirrel2, Kirrel3, Nck1, Nck2, Nphs1